A KEGG organism pathway
Organism: Nyctereutes procyonoides (raccoon dog) (Eukaryotes > Animals > Mammals > Carnivora)
Projected from a reference pathway through KEGG orthologs, so not all of it need apply to this organism.

## Reactions
* cis-4-Hydroxy-D-proline => 1-Pyrroline-4-hydroxy-2-carboxylate. cis-4-Hydroxy-D-proline + Oxygen <=> 1-Pyrroline-4-hydroxy-2-carboxylate + Hydrogen peroxide (R04221, EC 1.4.3.3). Catalysed by D-amino-acid oxidase: DAO (129507760).
* D-Ornithine => 5-Amino-2-oxopentanoic acid. D-Ornithine + H2O + Oxygen <=> 5-Amino-2-oxopentanoic acid + Ammonia + Hydrogen peroxide (R02457, EC 1.4.3.3). Catalysed by D-amino-acid oxidase: DAO.
* D-Arginine => 5-Guanidino-2-oxopentanoate. D-Arginine + H2O + Oxygen <=> 5-Guanidino-2-oxopentanoate + Ammonia + Hydrogen peroxide (R02923, EC 1.4.3.3). Catalysed by D-amino-acid oxidase: DAO.
* D-Glutamine => D-Glutamate. D-Glutamine + H2O <=> D-Glutamate + Ammonia (R01579, EC 3.5.1.2). Catalysed by glutaminase: GLS2 (129511495), GLS (129522673).
* D-Glutamate => 5-Oxo-D-proline. D-Glutamate <=> 5-Oxo-D-proline + H2O (R01583, EC 4.2.1.48). Catalysed by D-glutamate cyclase: DGLUCY (129496335).
* L-Serine <=> D-Serine (R00589, EC 5.1.1.18). Catalysed by serine racemase: SRR (129509619).
* D-Proline => 1-Pyrroline-2-carboxylate. D-Proline + Oxygen <=> 1-Pyrroline-2-carboxylate + Hydrogen peroxide (R02894, EC 1.4.3.3). Catalysed by D-amino-acid oxidase: DAO.

The pathway described above: D-Amino acid metabolism - Nyctereutes procyonoides (raccoon dog)
KEGG pathway npo00470
Class: Metabolism > Metabolism of other amino acids
